A KEGG organism pathway
Organism: Cyclobacterium marinum (Prokaryotes > Bacteria > Bacteroidota > Cyclobacterium)
Projected from a reference pathway through KEGG orthologs, so not all of it need apply to this organism.

Reaction sequence 1
(1) L-Methionine => S-Adenosyl-L-methionine. Orthophosphate + Diphosphate + S-Adenosyl-L-methionine <=> ATP + L-Methionine + H2O (R00177, EC 2.5.1.6). Catalysed by S-adenosylmethionine synthetase: Cycma_1513.
(2) S-Adenosyl-L-methionine => S-Adenosyl-L-homocysteine. S-Adenosyl-L-methionine + DNA cytosine <=> S-Adenosyl-L-homocysteine + 5-Methylcytosine in DNA (R04858, EC 2.1.1.37). Catalysed by DNA (cytosine-5)-methyltransferase 1: Cycma_0267, Cycma_2127.
(3) S-Adenosyl-L-homocysteine => L-Homocysteine. S-Adenosyl-L-homocysteine + H2O <=> Adenosine + L-Homocysteine (R00192, EC 3.13.2.1). Catalysed by adenosylhomocysteinase: Cycma_3487.
(4) L-Serine + L-Homocysteine => L-Cystathionine. L-Serine + L-Homocysteine <=> L-Cystathionine + H2O (R01290, EC 4.2.1.22). Catalysed by cystathionine beta-synthase: Cycma_2820.

Reaction sequence 2
(1) Choline => Betaine aldehyde. Choline + Acceptor <=> Betaine aldehyde + Reduced acceptor (R01025, EC 1.1.99.1). Catalysed by choline dehydrogenase: Cycma_4850.
(2) Betaine aldehyde => Betaine. Betaine aldehyde + NAD+ + H2O <=> Betaine + NADH + 2 H+ (R02565, EC 1.2.1.8). Catalysed by betaine-aldehyde dehydrogenase: Cycma_4851. Alternatively: Betaine aldehyde + NADP+ + H2O <=> Betaine + NADPH + 2 H+ (R02566, EC 1.2.1.8). Catalysed by betaine-aldehyde dehydrogenase: Cycma_4851.

Reaction sequence 3 (genes listed for only part of it)
(1) Tetrahydrofolate <=> 5,10-Methylenetetrahydrofolate. 5,10-Methylenetetrahydrofolate + Glycine + H2O <=> Tetrahydrofolate + L-Serine (R00945, EC 2.1.2.1). Catalysed by glycine hydroxymethyltransferase: Cycma_1102.
(2) 5,10-Methylenetetrahydrofolate <=> 5,10-Methenyltetrahydrofolate. 5,10-Methylenetetrahydrofolate + NADP+ <=> 5,10-Methenyltetrahydrofolate + NADPH (R01220, EC 1.5.1.5). Catalysed by methylenetetrahydrofolate dehydrogenase (NADP+) / methenyltetrahydrofolate cyclohydrolase: Cycma_2835.
(3) 5,10-Methenyltetrahydrofolate <=> 10-Formyltetrahydrofolate. 5,10-Methenyltetrahydrofolate + H2O <=> 10-Formyltetrahydrofolate + H+ (R01655, EC 3.5.4.9). Catalysed by methylenetetrahydrofolate dehydrogenase (NADP+) / methenyltetrahydrofolate cyclohydrolase: Cycma_2835.
(4) 10-Formyltetrahydrofolate <=> Tetrahydrofolate. Reaction R00943. No gene is listed for this step.

Further reactions
  5-Methyltetrahydrofolate <=> Tetrahydrofolate. 5-Methyltetrahydrofolate + L-Homocysteine <=> Tetrahydrofolate + L-Methionine (R00946, EC 2.1.1.13). Catalysed by 5-methyltetrahydrofolate--homocysteine methyltransferase: Cycma_3064, Cycma_3065.
  Tetrahydrofolate <=> 5,10-Methylenetetrahydrofolate. [Protein]-S8-aminomethyldihydrolipoyllysine + Tetrahydrofolate <=> Dihydrolipoylprotein + 5,10-Methylenetetrahydrofolate + Ammonia (R04125, EC 2.1.2.10). Catalysed by glycine cleavage system T protein (aminomethyltransferase): Cycma_2778.
  5,10-Methylenetetrahydrofolate <=> Dihydrofolate. dUMP + 5,10-Methylenetetrahydrofolate <=> Dihydrofolate + dTMP (R02101, EC 2.1.1.45). Catalysed by thymidylate synthase: Cycma_0268, Cycma_4914.
  Dihydrofolate <=> Tetrahydrofolate. Tetrahydrofolate + NAD+ <=> Dihydrofolate + NADH + H+ (R00936, EC 1.5.1.3). Catalysed by dihydrofolate reductase: Cycma_3028.
  Dihydrofolate <=> Tetrahydrofolate. Tetrahydrofolate + NADP+ <=> Dihydrofolate + NADPH + H+ (R00939, EC 1.5.1.3). Catalysed by dihydrofolate reductase: Cycma_3028.
  5,10-Methylenetetrahydrofolate => 5-Methyltetrahydrofolate. 5-Methyltetrahydrofolate + NAD+ <=> 5,10-Methylenetetrahydrofolate + NADH + H+ (R07168, EC 1.5.1.54). Catalysed by methylenetetrahydrofolate reductase (NADH): Cycma_3066.
  5,10-Methenyltetrahydrofolate => Folinic acid. Folinic acid <=> 5,10-Methenyltetrahydrofolate + H2O (R02300, EC 2.1.2.10). Catalysed by glycine cleavage system T protein (aminomethyltransferase): Cycma_2778.
  Folinic acid => 5,10-Methenyltetrahydrofolate. ATP + Folinic acid + H+ <=> ADP + Orthophosphate + 5,10-Methenyltetrahydrofolate (R02301, EC 6.3.3.2). Catalysed by 5-formyltetrahydrofolate cyclo-ligase: Cycma_1345.
  5,10-Methenyltetrahydrofolate => Tetrahydrofolate. 5'-Phosphoribosylglycinamide + 5,10-Methenyltetrahydrofolate + H2O <=> 5'-Phosphoribosyl-N-formylglycinamide + Tetrahydrofolate (R04326, EC 2.1.2.2). Catalysed by phosphoribosylglycinamide formyltransferase 1: Cycma_2413.
  10-Formyltetrahydrofolate => Tetrahydrofolate. 10-Formyltetrahydrofolate + H2O <=> Formate + Tetrahydrofolate (R00944, EC 3.5.1.10). Catalysed by formyltetrahydrofolate deformylase: Cycma_1095.
  10-Formyltetrahydrofolate <=> Tetrahydrofolate. 10-Formyltetrahydrofolate + 5'-Phosphoribosylglycinamide <=> Tetrahydrofolate + 5'-Phosphoribosyl-N-formylglycinamide (R04325, EC 2.1.2.2). Catalysed by phosphoribosylglycinamide formyltransferase 1: Cycma_2413.
  10-Formyltetrahydrofolate <=> Tetrahydrofolate. 10-Formyltetrahydrofolate + 1-(5'-Phosphoribosyl)-5-amino-4-imidazolecarboxamide <=> Tetrahydrofolate + 1-(5'-Phosphoribosyl)-5-formamido-4-imidazolecarboxamide (R04560, EC 2.1.2.3). Catalysed by phosphoribosylaminoimidazolecarboxamide formyltransferase / IMP cyclohydrolase: Cycma_2412.
  Folate => Tetrahydrofolate. Tetrahydrofolate + 2 NAD+ <=> Folate + 2 NADH + 2 H+ (R00937, EC 1.5.1.3). Catalysed by dihydrofolate reductase: Cycma_3028.
  Folate => Tetrahydrofolate. Tetrahydrofolate + 2 NADP+ <=> Folate + 2 NADPH + 2 H+ (R00940, EC 1.5.1.3). Catalysed by dihydrofolate reductase: Cycma_3028.
  Folate <=> Dihydrofolate. Dihydrofolate + NAD+ <=> Folate + NADH + H+ (R02235, EC 1.5.1.3). Catalysed by dihydrofolate reductase: Cycma_3028.
  Folate <=> Dihydrofolate. Dihydrofolate + NADP+ <=> Folate + NADPH + H+ (R02236, EC 1.5.1.3). Catalysed by dihydrofolate reductase: Cycma_3028.

Other genes on the map
  Cycma_1040: Glycine dehydrogenase (decarboxylating) [K00281; EC 1.4.4.2]
  Cycma_2502: dihydrolipoamide dehydrogenase [K00382; EC 1.8.1.4]
  Cycma_3205: dihydrolipoamide dehydrogenase [K00382; EC 1.8.1.4]
  Cycma_0459: Glycine cleavage system H protein [K02437]

This pathway is One carbon pool by folate - Cyclobacterium marinum.
KEGG pathway cmr00670
Class: Metabolism > Metabolism of cofactors and vitamins

Modules complete in this genome
  Tetrahydrofolate biosynthesis, GTP => THF (M00126)
  Methionine degradation (M00035)
  Betaine biosynthesis, choline => betaine (M00555)
  Glycine cleavage system (M00621)
